Urate degradation in Hippocampus comes

Class: Purine metabolism. Proteins placed by automatic annotation (unreviewed entries).

Sub-pathway: (S)-allantoin from urate
Step 1 of 3: factor independent urate hydroxylase (EC 1.7.3.3). Genes: ENSHCOG00000017513.1 (A0A3Q2Z428)
  urate + O2 + H2O = 5-hydroxyisourate + H2O2 [RHEA:21368]
Step 3 of 3: 2-oxo-4-hydroxy-4-carboxy-5-ureidoimidazoline decarboxylase (EC 4.1.1.97). Genes: ENSHCOG00000000481.1 (A0A3Q2YLU4)
  5-hydroxy-2-oxo-4-ureido-2,5-dihydro-1H-imidazole-5-carboxylate + H(+) = (S)-allantoin + CO2 [RHEA:26301]
